EMBL GEMs Microlunatus soli DSM 21800: Purine and Pyrimidine Biosynthesis
Organism: Microlunatus soli DSM 21800
23 reactions and 28 genes.
The model file names no subsystems; reactions are grouped by the subsystem or pathway that their identifiers have in BiGG, VMH, KEGG or MetaCyc, so a group may be only a fragment of its pathway.

1. Adenylosuccinate synthase (ADSS), EC 6.3.4.4
   L-Aspartate + GTP + IMP => N6-(1,2-Dicarboxyethyl)-AMP + GDP + 2 H+ + Phosphate  (cytosol)
   Genes: WP_091526539.1 or WP_091528209.1

2. Adenylsuccinate lyase (ADSL1r), EC 4.3.2.2
   N6-(1,2-Dicarboxyethyl)-AMP <=> AMP + Fumarate  (cytosol)
   Genes: WP_091526544.1

3. Adenylosuccinate lyase (ADSL2r), EC 4.3.2.2
   (S)-2-[5-Amino-1-(5-phospho-D-ribosyl)imidazole-4-carboxamido]succinate <=> 5-Amino-1-(5-Phospho-D-ribosyl)imidazole-4-carboxamide + Fumarate  (cytosol)
   Genes: WP_091526544.1

4. Phosphoribosylaminoimidazolecarboxamide formyltransferase (AICART), EC 2.1.2.3
   10-Formyltetrahydrofolate + 5-Amino-1-(5-Phospho-D-ribosyl)imidazole-4-carboxamide <=> 5-Formamido-1-(5-phospho-D-ribosyl)imidazole-4-carboxamide + 5,6,7,8-Tetrahydrofolate  (cytosol)
   Genes: WP_091522021.1

5. IMP cyclohydrolase (IMPC), EC 3.5.4.10
   H2O + IMP <=> 5-Formamido-1-(5-phospho-D-ribosyl)imidazole-4-carboxamide  (cytosol)
   Genes: WP_091522021.1

6. Phosphoribosylglycinamide formyltransferase (GARFT), EC 2.1.2.2
   10-Formyltetrahydrofolate + N1-(5-Phospho-D-ribosyl)glycinamide <=> N2-Formyl-N1-(5-phospho-D-ribosyl)glycinamide + H+ + 5,6,7,8-Tetrahydrofolate  (cytosol)
   Genes: WP_091527088.1

7. Phosphoribosylformylglycinamidine synthase (PRFGS), EC 6.3.5.3
   ATP + N2-Formyl-N1-(5-phospho-D-ribosyl)glycinamide + L-Glutamine + H2O => ADP + 2-(Formamido)-N1-(5-phospho-D-ribosyl)acetamidine + L-Glutamate + H+ + Phosphate  (cytosol)
   Genes: WP_091526559.1 and WP_091532601.1

8. Phosphoribosylaminoimidazole synthase (PRAIS), EC 6.3.3.1
   ATP + 2-(Formamido)-N1-(5-phospho-D-ribosyl)acetamidine => ADP + 5-amino-1-(5-phospho-D-ribosyl)imidazole + 2 H+ + Phosphate  (cytosol)
   Genes: WP_091526657.1

9. Phosphoribosylaminoimidazole carboxylase (AIRC2), EC 6.3.4.18
   5-amino-1-(5-phospho-D-ribosyl)imidazole + ATP + Bicarbonate => 5-phosphoribosyl-5-carboxyaminoimidazole + ADP + H+ + Phosphate  (cytosol)
   Genes: WP_091530392.1

10. Phosphoribosylaminoimidazole carboxylase (mutase rxn) (AIRC3), EC 5.4.99.18
   5-amino-1-(5-phospho-D-ribosyl)imidazole-4-carboxylate <=> 5-phosphoribosyl-5-carboxyaminoimidazole  (cytosol)
   Genes: WP_091530392.1

11. Aspartate carbamoyltransferase (ASPCT), EC 2.1.3.2
   L-Aspartate + Carbamoyl phosphate => N-Carbamoyl-L-aspartate + H+ + Phosphate  (cytosol)
   Genes: WP_091527497.1

12. Dihydroorotase (DHORTS), EC 3.5.2.3
   (S)-Dihydroorotate + H2O <=> N-Carbamoyl-L-aspartate + H+  (cytosol)
   Genes: WP_091522778.1 or WP_091532932.1

13. CTP synthase (glutamine) (CTPS2), EC 6.3.4.2
   ATP + L-Glutamine + H2O + UTP => ADP + CTP + L-Glutamate + 2 H+ + Phosphate  (cytosol)
   Genes: WP_091527447.1

14. Dihydoorotic acid dehydrogenase (quinone8) (DHORD2)
   (S)-Dihydroorotate + Ubiquinone-8 => Orotate + Ubiquinol-8  (cytosol)
   Genes: WP_091531047.1

15. Orotate phosphoribosyltransferase (ORPT), EC 2.4.2.10
   Orotidine 5'-phosphate + Diphosphate <=> Orotate + 5-Phospho-alpha-D-ribose 1-diphosphate  (cytosol)
   Genes: WP_091526482.1 or WP_091531946.1

16. Glutamine phosphoribosyldiphosphate amidotransferase (GLUPRT), EC 2.4.2.14
   L-Glutamine + H2O + 5-Phospho-alpha-D-ribose 1-diphosphate => L-Glutamate + Diphosphate + 5-Phospho-beta-D-ribosylamine  (cytosol)
   Genes: WP_091526654.1 or WP_091526904.1 or WP_091530218.1

17. Phosphoribosylglycinamide synthase (PRAGSr), EC 6.3.4.13
   ATP + Glycine + 5-Phospho-beta-D-ribosylamine <=> ADP + N1-(5-Phospho-D-ribosyl)glycinamide + H+ + Phosphate  (cytosol)
   Genes: WP_091532597.1

18. Dihydroorotic acid (menaquinone-8) (DHORD5)
   (S)-Dihydroorotate + Menaquinone 8 => Menaquinol 8 + Orotate  (cytosol)
   Genes: WP_091531047.1

19. Dihydoorotic acid dehydrogenase  irreversible (DHORDi), EC 1.3.99.11
   (S)-Dihydroorotate + O2 => Hydrogen peroxide + Orotate  (cytosol)
   Genes: WP_091531047.1

20. IMP dehydrogenase (IMPD), EC 1.1.1.205
   H2O + IMP + NAD+ => H+ + NADH + Xanthosine 5'-phosphate  (cytosol)
   Genes: WP_091527060.1 or WP_091530546.1 or (WP_091520733.1 and WP_091527059.1 and WP_091527060.1)

21. GMP synthase (GMPS2), EC 6.3.5.2
   ATP + L-Glutamine + H2O + Xanthosine 5'-phosphate => AMP + L-Glutamate + GMP + 2 H+ + Diphosphate  (cytosol)
   Genes: WP_091527069.1

22. Orotidine-5'-phosphate decarboxylase (OMPDC), EC 4.1.1.23
   H+ + Orotidine 5'-phosphate => CO2 + UMP  (cytosol)
   Genes: WP_091531044.1

23. Phosphoribosylaminoimidazolesuccinocarboxamide synthase (PRASCSi), EC 6.3.2.6
   5-amino-1-(5-phospho-D-ribosyl)imidazole-4-carboxylate + L-Aspartate + ATP => (S)-2-[5-Amino-1-(5-phospho-D-ribosyl)imidazole-4-carboxamido]succinate + ADP + H+ + Phosphate  (cytosol)
   Genes: WP_091526556.1 or WP_091526830.1

Genes: WP_091526544.1, WP_091526539.1, WP_091528209.1, WP_091522021.1, WP_091530392.1, WP_091527497.1, WP_091527447.1, WP_091531047.1, WP_091522778.1, WP_091532932.1, WP_091527088.1, WP_091526654.1, WP_091526904.1, WP_091530218.1, WP_091527069.1, WP_091527060.1, WP_091530546.1, WP_091520733.1, WP_091527059.1, WP_091531044.1, WP_091526482.1, WP_091531946.1, WP_091532597.1, WP_091526657.1, WP_091526556.1, WP_091526830.1, WP_091526559.1, WP_091532601.1